Organism: Daucus carota
Source: MapMan bin assignment (PLAZA 5.0)

Genes assigned to this bin (1):
- DCAR_009913

MapMan bin: Coenzyme metabolism > biotin biosynthesis > bifunctional diaminopelargonic acid (DAPA) aminotransferase and dethiobiotin synthetase
Identifier: 7.6.2
Parent bin: Coenzyme metabolism > biotin biosynthesis
